# RNA degradation - Candidatus Mancarchaeum acidiphilum Mia14
KEGG pathway marh03018
Organism: Candidatus Mancarchaeum acidiphilum Mia14 (Prokaryotes > Archaea > Microcaldota > Mancarchaeum)
Projected from a reference pathway through KEGG orthologs, so not all of it need apply to this organism.
Only part of this genome's gene assignments is listed here.
Class: Genetic Information Processing > Folding, sorting and degradation

The correct processing, quality control and turnover of cellular RNA molecules are critical to many aspects in the expression of genetic information. In eukaryotes, two major pathways of mRNA decay exist and both pathways are initiated by poly(A) shortening of the mRNA. In the 5' to 3' pathway, this is followed by decapping which then permits the 5' to 3' exonucleolytic degradation of transcripts. In the 3' to 5' pathway, the exosome, a large multisubunit complex, plays a key role. The exosome exists in archaeal cells, too. In bacteria, endoribonuclease E, a key enzyme involved in RNA decay and processing, organizes a protein complex called degradosome. RNase E or R interacts with the phosphate-dependent exoribonuclease polynucleotide phosphorylase, DEAD-box helicases, and additional factors in the RNA-degrading complex.

## Genes
Mia14_0050: exosome complex component RRP4 [K03679]
Mia14_0181: molecular chaperone DnaK [K04043]
Mia14_1027: thermosome [K04077; EC 5.6.1.7]
Mia14_0214: ATP dependent RNA helicase [K05592; EC 5.6.2.7]
Mia14_0755: exosome complex component CSL4 [K07573]
Mia14_0051: exosome complex component RRP41 [K11600]
Mia14_0052: exosome complex component RRP42 [K12589]
